Organism: Marchantia polymorpha. Proteins placed by automatic annotation (unreviewed entries).

Member: gamma-glutamyltransferase (EC 2.3.2.2); glutathione gamma-glutamate hydrolase (EC 3.4.19.13). Genes: MARPO_0026s0074 (A0A2R6XAU5)
  an N-terminal (5-L-glutamyl)-[peptide] + an alpha-amino acid = 5-L-glutamyl amino acid + an N-terminal L-alpha-aminoacyl-[peptide] [RHEA:23904]
  glutathione + H2O = L-cysteinylglycine + L-glutamate [RHEA:28807]
  an S-substituted glutathione + H2O = an S-substituted L-cysteinylglycine + L-glutamate [RHEA:59468]

Pathway: glutathione metabolism (sulfur metabolism) in Marchantia polymorpha.
